MapMan bin: RNA processing > RNA modification > N6-threonylcarbamoylation > mitochondrial tRNA threonylcarbamoyl transferase
Species: Punica granatum
Database: MapMan bin assignment (PLAZA 5.0)
Identifier: 16.5.2.3
Parent bin: RNA processing > RNA modification > N6-threonylcarbamoylation

Genes assigned to this bin (1):
- PGR042G1853
